Taurine and hypotaurine metabolism in Mycobacterium paraense
Subsystem of 767916.3 (emmamglass/ProbioticsAndWomensHealth), a genome-scale metabolic model of Mycobacterium paraense. It holds 6 reactions and 8 genes.
The model file names no subsystems; reactions are grouped by the subsystem or pathway that their identifiers have in BiGG, VMH, KEGG or MetaCyc, so a group may be only a fragment of its pathway.
The model names genes by KEGG entries, such as mpa:MAP_3885. These are probably homologs, not this organism's own genes.

1. Acetyl-Coa:Phosphate Acetyltransferase (rxn34298_c), EC 2.3.1.8
   Phosphate + Acetyl-CoA <-> Acetylphosphate + CoA  (cytosol)
   Genes: mpa:MAP_3885

2. Acetate Kinase (Ec:2.7.2.1) (rxn34299_c), EC 2.7.2.15
   ATP + Acetate <-> ADP + Acetylphosphate  (cytosol)
   Genes: mia:OCU_46410

3. 3-Sulfino-L-alanine carboxy-lyase (rxn01784_c), EC 4.1.1.15, 4.1.1.29
   3-Sulfinoalanine + H+ -> Hypotaurine + CO2  (cytosol)
   Genes: mfj:MFLOJ_24540

4. 3-Sulfo-L-Alanine Carboxy-Lyase (Taurine-Forming) (rxn01231_c), EC 4.1.1.-, 4.1.1.15, 4.1.1.29
   L-Cysteate + H+ -> CO2 + Taurine  (cytosol)
   Genes: mfj:MFLOJ_24540

5. Taurine, 2-oxoglutarate:O2 oxidoreductase (sulfite-forming) (rxn03630_c), EC 1.14.11.17
   Taurine + O2 + 2-Oxoglutarate -> Aminoacetaldehyde + CO2 + Succinate + Sulfite  (cytosol)
   Genes: acd:AOLE_09570 or hyn:F9K07_00150

6. (5-L-Glutamyl)-Peptide:Taurine 5-Glutamyltransferase (rxn06025_c), EC 2.3.2.2
   (5-L-Glutamyl)-peptide + Taurine <-> 5-Glutamyl-taurine + Peptide  (cytosol)
   Genes: mtu:Rv2394 or amd:AMED_0106 or mhad:B586_05195

Genes: mpa:MAP_3885, acd:AOLE_09570, hyn:F9K07_00150, mtu:Rv2394, amd:AMED_0106, mhad:B586_05195, mfj:MFLOJ_24540, mia:OCU_46410